PpGpp biosynthesis in Planotetraspora mira

Class: Purine metabolism. Proteins placed by automatic annotation (unreviewed entries).

Sub-pathway: ppGpp from GTP
Step 1 of 2: GTP diphosphokinase (EC 2.7.6.5). Genes: relA (Pmi06nite_74960, A0A8J3XBC1)
  GTP + ATP = guanosine 3'-diphosphate 5'-triphosphate + AMP [RHEA:22088]
